A KEGG organism pathway
Organism: Microlunatus phosphovorus (Prokaryotes > Bacteria > Actinomycetota > Microlunatus)
Projected from a reference pathway through KEGG orthologs, so not all of it need apply to this organism.

Genes
  rnc (MLP_16130): ribonuclease III [K03685; EC 3.1.26.3]
  MLP_04330: putative protein kinase [K07178; EC 2.7.11.1]
  orn (MLP_37220): oligoribonuclease [K13288; EC 3.1.-.-]

This pathway is Ribosome biogenesis in eukaryotes - Microlunatus phosphovorus.
KEGG pathway mph03008
Class: Genetic Information Processing > Translation
